phenylacetate degradation I (aerobic)

Organism: Streptococcus pneumoniae D39
Source: SPNE373153Cyc 17.0 (computationally predicted pathway/genome database)

Identifier: PWY0-321
Pathway class: Phenylacetate Degradation
Evidence: computational

Reaction steps:
1. phenylacetate + ATP + coenzyme A => phenylacetyl-CoA + AMP + diphosphate (EC 6.2.1.30; RXN-10819)
   no enzyme is linked to this step in the database
2. phenylacetyl-CoA + oxygen + NADPH + H+ => 2-(1,2-epoxy-1,2-dihydrophenyl)acetyl-CoA + NADP+ + H2O (EC 1.14.13.149; RXN0-2042)
   no enzyme is linked to this step in the database
3. 2-(1,2-epoxy-1,2-dihydrophenyl)acetyl-CoA => 2-oxepin-2(3H)-ylideneacetyl-CoA (EC 5.3.3.18; RXN0-6510)
   enzyme: 1,2-epoxyphenylacetyl-CoA isomerase, encoded by SPD_0378; located in cytoplasm; evidence: computational, PMID 15189570
4. 2-oxepin-2(3H)-ylideneacetyl-CoA + H2O => 3-oxo-5,6-dehydrosuberyl-CoA semialdehyde (EC 3.7.1.16; RXNMETA-12671)
   no enzyme is linked to this step in the database
5. 3-oxo-5,6-dehydrosuberyl-CoA semialdehyde + NADP+ + H2O => 3-oxo-5,6-dehydrosuberyl-CoA + NADPH + 2 H+ (EC 1.17.1.7; RXNMETA-12672)
   no enzyme is linked to this step in the database
6. 3-oxo-5,6-dehydrosuberyl-CoA + coenzyme A => 2,3-dehydroadipyl-CoA + acetyl-CoA (EC 2.3.1; RXN0-6512)
   no enzyme is linked to this step in the database
7. 2,3-dehydroadipyl-CoA + H2O => 3-hydroxyadipyl-CoA (EC 4.2.1.17; RXN0-6513)
   enzyme: enoyl-CoA hydratase, encoded by SPD_0378; located in cytoplasm
8. 3-hydroxyadipyl-CoA + NAD+ => H+ + 3-oxoadipyl-CoA + NADH (EC 1.1.1.35; RXN0-2044)
   no enzyme is linked to this step in the database
9. 3-oxoadipyl-CoA + coenzyme A => succinyl-CoA + acetyl-CoA (EC 2.3.1.174; RXN-3641)
   no enzyme is linked to this step in the database

Genes (1): SPD_0378
